A KEGG organism pathway
Organism: Kluyveromyces marxianus (Eukaryotes > Fungi > Ascomycetes > Saccharomycetes)
Projected from a reference pathway through KEGG orthologs, so not all of it need apply to this organism.

## Reaction sequence 1
Step 1: Pantothenate => D-4'-Phosphopantothenate. ATP + Pantothenate <=> ADP + D-4'-Phosphopantothenate (R03018, EC 2.7.1.33). Catalysed by type II pantothenate kinase: CAB1 (KLMA_10036).
Step 2: D-4'-Phosphopantothenate => (R)-4'-Phosphopantothenoyl-L-cysteine. ATP + D-4'-Phosphopantothenate + L-Cysteine <=> AMP + Diphosphate + (R)-4'-Phosphopantothenoyl-L-cysteine (R04230, EC 6.3.2.51). Catalysed by phosphopantothenate---cysteine ligase (ATP): CAB2 (KLMA_80113).
Step 3: (R)-4'-Phosphopantothenoyl-L-cysteine => Pantetheine 4'-phosphate. (R)-4'-Phosphopantothenoyl-L-cysteine <=> Pantetheine 4'-phosphate + CO2 (R03269, EC 4.1.1.36). Catalysed by phosphopantothenoylcysteine decarboxylase: CAB3 (KLMA_60162).
Step 4: Pantetheine 4'-phosphate <=> Dephospho-CoA. ATP + Pantetheine 4'-phosphate <=> Diphosphate + Dephospho-CoA (R03035, EC 2.7.7.3). Catalysed by pantetheine-phosphate adenylyltransferase: CAB4 (KLMA_80200).
Step 5: Dephospho-CoA => CoA. ATP + Dephospho-CoA <=> ADP + CoA (R00130, EC 2.7.1.24). Catalysed by dephospho-CoA kinase: CAB5 (KLMA_50578).

## Reaction sequence 2
Step 1: 3-Methyl-2-oxobutanoic acid => 2-Dehydropantoate. 5,10-Methylenetetrahydrofolate + 3-Methyl-2-oxobutanoic acid + H2O <=> Tetrahydrofolate + 2-Dehydropantoate (R01226, EC 2.1.2.11). Catalysed by 3-methyl-2-oxobutanoate hydroxymethyltransferase: ECM31 (KLMA_10804).
Step 2: 2-Dehydropantoate <=> (R)-Pantoate. (R)-Pantoate + NADP+ <=> 2-Dehydropantoate + NADPH + H+ (R02472, EC 1.1.1.169). Catalysed by 2-dehydropantoate 2-reductase: PAN5 (KLMA_30545).
Step 3: New starting compound: Spermine => 3-Aminopropanal. Spermine + Oxygen + H2O <=> Spermidine + 3-Aminopropanal + Hydrogen peroxide (R09076, EC 1.5.3.17). Catalysed by polyamine oxidase: FMS1 (KLMA_40378).
Step 4: 3-Aminopropanal => beta-Alanine. 3-Aminopropanal + NAD+ + H2O <=> beta-Alanine + NADH + H+ (R00904, EC 1.2.1.3). Catalysed by aldehyde dehydrogenase (NAD+): ALD6 (KLMA_10742), aldA (KLMA_20672), ALD2 (KLMA_20673), HFD1 (KLMA_30107), ALD5 (KLMA_40404), ALD4 (KLMA_50012).
Step 5: (R)-Pantoate + beta-Alanine => Pantothenate. ATP + (R)-Pantoate + beta-Alanine <=> AMP + Diphosphate + Pantothenate (R02473, EC 6.3.2.1). Catalysed by pantoate--beta-alanine ligase: PAN6 (KLMA_70385).

## Further reactions
- L-Valine <=> 3-Methyl-2-oxobutanoic acid. L-Valine + 2-Oxoglutarate <=> 3-Methyl-2-oxobutanoic acid + L-Glutamate (R01214, EC 2.6.1.42). Catalysed by branched-chain amino acid aminotransferase: BAT1 (KLMA_10514).
- CoA + Apo-[acyl-carrier protein] => Acyl-carrier protein + Adenosine 3',5'-bisphosphate. CoA + Apo-[acyl-carrier protein] <=> Adenosine 3',5'-bisphosphate + Acyl-carrier protein (R01625, EC 2.7.8.-). Catalysed by 4'-phosphopantetheinyl transferase: LYS5 (KLMA_80105).
- Pyruvate => (S)-2-Acetolactate. (S)-2-Acetolactate + CO2 <=> 2 Pyruvate (R00226, EC 2.2.1.6). Catalysed by acetolactate synthase I/II/III large subunit: ILV2 (KLMA_30105); acetolactate synthase I/III small subunit: ILV6 (KLMA_30148).
- (S)-2-Acetolactate => (R)-2,3-Dihydroxy-3-methylbutanoate. (R)-2,3-Dihydroxy-3-methylbutanoate + NADP+ <=> (S)-2-Acetolactate + NADPH + H+ (R04439, EC 1.1.1.86). Catalysed by ketol-acid reductoisomerase: ILV5 (KLMA_30631).
- (R)-2,3-Dihydroxy-3-methylbutanoate => 3-Methyl-2-oxobutanoic acid. (R)-2,3-Dihydroxy-3-methylbutanoate <=> 3-Methyl-2-oxobutanoic acid + H2O (R04441, EC 4.2.1.9). Catalysed by dihydroxy-acid dehydratase: ILV3 (KLMA_40259).
- 5,6-Dihydrouracil => 3-Ureidopropionate. 5,6-Dihydrouracil + H2O <=> 3-Ureidopropionate (R02269, EC 3.5.2.2). Catalysed by dihydropyrimidinase: PYD2 (KLMA_60002).
- Pantetheine => Pantetheine 4'-phosphate. ATP + Pantetheine <=> ADP + Pantetheine 4'-phosphate (R02971, EC 2.7.1.33). Catalysed by type II pantothenate kinase: CAB1.
- N-((R)-Pantothenoyl)-L-cysteine => (R)-4'-Phosphopantothenoyl-L-cysteine. ATP + N-((R)-Pantothenoyl)-L-cysteine <=> ADP + (R)-4'-Phosphopantothenoyl-L-cysteine (R04391, EC 2.7.1.33). Catalysed by type II pantothenate kinase: CAB1.

Name of this pathway: Pantothenate and CoA biosynthesis - Kluyveromyces marxianus
KEGG pathway kmx00770
Class: Metabolism > Metabolism of cofactors and vitamins

## Modules complete in this genome
- Valine/isoleucine biosynthesis, pyruvate => valine / 2-oxobutanoate => isoleucine (M00019)
- Coenzyme A biosynthesis, pantothenate => CoA (M00120)
- Pantothenate biosynthesis, 2-oxoisovalerate/spermine => pantothenate (M00913)
